One subsystem of AGORA2 Bacillus amyloliquefaciens subsp amyloliquefaciens DC 12, a genome-scale metabolic model of Bacillus amyloliquefaciens subsp amyloliquefaciens DC 12, version 2.01: 4 reactions and 4 genes.

- Adenine + 5-Phospho-alpha-D-ribose 1-diphosphate -> AMP + Diphosphate in the cytosol. Adenine Phosphoribosyltransferase (EC 2.4.2.7, 2.4.2.8), encoded by g.207940.CDS.1921.
- Guanine + 5-Phospho-alpha-D-ribose 1-diphosphate -> GMP + Diphosphate in the cytosol. Guanine Phosphoribosyltransferase (EC 2.4.2.22, 2.4.2.7, 2.4.2.8), encoded by g.207940.CDS.4181.
- Hypoxanthine + 5-Phospho-alpha-D-ribose 1-diphosphate -> IMP + Diphosphate in the cytosol. Hypoxanthine Phosphoribosyltransferase (Hypoxanthine) (EC 2.4.2.8), encoded by g.207940.CDS.4181.
- 5-Phospho-alpha-D-ribose 1-diphosphate + uracil -> Diphosphate + UMP in the cytosol. uracil phosphoribosyltransferase (EC 2.4.2.9), encoded by (g.207940.CDS.2671 or g.207940.CDS.772) and g.207940.CDS.772.

Genes: g.207940.CDS.1921, g.207940.CDS.4181, g.207940.CDS.2671, g.207940.CDS.772

Subsystem: Nucleotide salvage pathway